Organism: Penicillium freii. Proteins placed by automatic annotation (unreviewed entries).

Member: phosphatidylethanolamine N-methyltransferase (EC 2.1.1.17). Genes: cho2 (ACN42_g100, A0A117NT64)
  a 1,2-diacyl-sn-glycero-3-phosphoethanolamine + S-adenosyl-L-methionine = a 1,2-diacyl-sn-glycero-3-phospho-N-methylethanolamine + S-adenosyl-L-homocysteine + H(+) [RHEA:11164]
Member: phosphatidyl-N-methylethanolamine N-methyltransferase (EC 2.1.1.71). Genes: ACN42_g5003 (A0A101MKC8)
  a 1,2-diacyl-sn-glycero-3-phospho-N,N-dimethylethanolamine + S-adenosyl-L-methionine = a 1,2-diacyl-sn-glycero-3-phosphocholine + S-adenosyl-L-homocysteine + H(+) [RHEA:32739]
  a 1,2-diacyl-sn-glycero-3-phospho-N-methylethanolamine + S-adenosyl-L-methionine = a 1,2-diacyl-sn-glycero-3-phospho-N,N-dimethylethanolamine + S-adenosyl-L-homocysteine + H(+) [RHEA:32735]

Pathway: phosphatidylcholine biosynthesis (phospholipid metabolism) in Penicillium freii.
